L-valine biosynthesis in Aspergillus fijiensis CBS 313.89

Class: Amino-acid biosynthesis. Proteins placed by automatic annotation (unreviewed entries).

Sub-pathway: L-valine from pyruvate
Step 1 of 4: acetolactate synthase (EC 2.2.1.6). Genes: BO72DRAFT_449100 (A0A8G1RT76), BO72DRAFT_467380 (A0A8G1RU64), BO72DRAFT_379051 (A0A8G1W1B7)
  2 pyruvate + H(+) = (2S)-2-acetolactate + CO2 [RHEA:25249]
Step 2 of 4: ketol-acid reductoisomerase (NADP(+)) (EC 1.1.1.86); ketol-acid reductoisomerase [NAD(P)(+)] (EC 1.1.1.383). Genes: BO72DRAFT_452341 (A0A8G1RGD6)
  (2R)-2,3-dihydroxy-3-methylbutanoate + NADP(+) = (2S)-2-acetolactate + NADPH + H(+) [RHEA:22068]
  (2R,3R)-2,3-dihydroxy-3-methylpentanoate + NADP(+) = (S)-2-ethyl-2-hydroxy-3-oxobutanoate + NADPH + H(+) [RHEA:13493]
Step 3 of 4: dihydroxy-acid dehydratase (EC 4.2.1.9). Genes: BO72DRAFT_474002 (A0A8G1S0I8), BO72DRAFT_452931 (A0A8G1VTE1)
  (2R)-2,3-dihydroxy-3-methylbutanoate = 3-methyl-2-oxobutanoate + H2O [RHEA:24809]
  (2R,3R)-2,3-dihydroxy-3-methylpentanoate = (S)-3-methyl-2-oxopentanoate + H2O [RHEA:27694]
Step 3 of 4: dihydroxy-acid dehydratase (EC 4.2.1.9). Genes: BO72DRAFT_483310 (A0A8G1RYC6)
  (2R,3R)-2,3-dihydroxy-3-methylpentanoate = (S)-3-methyl-2-oxopentanoate + H2O [RHEA:27694]
  (2R)-2,3-dihydroxy-3-methylbutanoate = 3-methyl-2-oxobutanoate + H2O [RHEA:24809]

Not placed at a step:
Other members. Genes: BO72DRAFT_475296 (A0A8G1S1I7)
